# Huntington disease - Saimiri boliviensis boliviensis (Bolivian squirrel monkey)
KEGG pathway sbq05016
Organism: Saimiri boliviensis boliviensis (Bolivian squirrel monkey) (Eukaryotes > Animals > Mammals > Primates)
The steps and any description are KEGG's general ones. This genome's genes are matched to them by orthology.
Class: Human Diseases > Neurodegenerative disease

Huntington disease (HD) is an autosomal-dominant neurodegenerative disorder that primarily affects medium spiny striatal neurons (MSN). The symptoms are choreiform, involuntary movements, personality changes and dementia. HD is caused by a CAG repeat expansion in the IT15 gene, which results in a long stretch of polyglutamine (polyQ) close to the amino-terminus of the HD protein huntingtin (Htt). Mutant Htt (mHtt) has effects both in the cytoplasm and in the nucleus. Full-length huntingtin is cleaved by proteases in the cytoplasm, leading to the formation of cytoplasmic and neuritic aggregates. mHtt also alters vesicular transport and recycling, causes cytosolic and mitochondrial Ca2+  overload, triggers endoplasmic reticulum stress through proteasomal dysfunction, and impairs autophagy function, increasing neuronal death susceptibility. N-terminal fragments containing the polyQ strech translocate to the nucleus where they impair transcription and induce neuronal death.

Interactions and regulation (reference wiring, genes placed by orthology):
* HTT has lost its interaction with REST.
* The complex of REST + RCOR1 + SIN3A + HDAC1/HDAC2 represses expression of BDNF.
* HTT has lost its interaction with the complex of CLTA group (CLTA, CLTB, CLTC, CLTCL1, 101036111 [CLTA], 101048519 [CLTA]) + AP2A2 group (AP2A2, AP2A1, AP2B1, AP2M1, AP2S1) + HIP1.
* HTT activates MAPK9/MAPK8/MAPK10.
* MAPK9/MAPK8/MAPK10 inhibits KIF5A group (KIF5A, KIF5B, KIF5C, KLC4, KLC1, KLC2, KLC3) by phosphorylation.
* HTT has lost its interaction with HIP1.
* The complex of HIP1 + IFT57 + CASP8 activates CASP3.
* The complex of CREB1 group (CREB1, CREB3L3, CREB3L4, CREB3L2, CREB3L1, CREB3, CREB5) + HTT + TAF4B/TAF4 has lost its interaction with PPARGC1A.
* PPARGC1A has lost its interaction with TFAM, NRF1, SOD1/101050084 [SOD1], SOD2 and GPX5 group (GPX5, GPX8, GPX6, GPX3, GPX1, GPX2, GPX7).
* HTT inhibits STX1A.
* STX1A inhibits CACNA1B.
* The complex of HTT + TP53 induces expression of BAX and 101034279 [BBC3]/104653273 [BBC3].
* L-Glutamate activates GRM5, GRIN1/GRIN2B and GRIA1 group (GRIA1, GRIA2, GRIA3, GRIA4).
* GRM5 activates GNAQ.
* GNAQ activates PLCB3 group (PLCB3, PLCB4, PLCB1, PLCB2).
* PLCB3 group activates D-myo-Inositol 1,4,5-trisphosphate.
* D-myo-Inositol 1,4,5-trisphosphate activates ITPR1.
* DLG4 activates GRIN1/GRIN2B.
* Calcium cation activates TGM2.
* HTT activates ITPR1.
* HTT inhibits SDHA group (SDHA, SDHB, SDHC, SDHD, 101051329 [SDHC]) and CYTB group (CYTB, 101051648 [UQCRFS1], 101028265 [CYC1], 101044497 [QCR1], 101027563 [QCR2], 101048570 [QCR6], 101033949 [QCR7], 101035084 [QCR8], 101046568 [QCR9], 101049239 [QCR9], 101029246 [QCR10]).
* HTT indirectly inhibits KCNJ10.
* The complex of ERN1 + TRAF2 activates MAP3K5.
* MAP3K5 activates MAP2K7.
* MAP2K7 activates MAPK9/MAPK8/MAPK10 by phosphorylation.
* HTT activates MAP3K10.
* HTT inhibits the complex of PSMA6 group (PSMA6, PSMA2, PSMA4, PSMA8, PSMA7, PSMA5, PSMA1, PSMA3, PSMB6, PSMB7, PSMB3, PSMB2, PSMB5, PSMB1, PSMB4, 101046817 [PSMA1]) + PSMC2 group (PSMC2, PSMC1, PSMC4, PSMC6, PSMC3, PSMC5, PSMD2, PSMD1, PSMD3, PSMD9, PSMD12, PSMD11, PSMD6, PSMD7, PSMD13, PSMD4, PSMD14, PSMD8, ADRM1, SHFM1, 104650040 [PSMC2]).
* MAP3K10 activates MAP2K7 by phosphorylation.
* 101033270 [CYC]/101034412 [CYC] activates CASP9.
* CASP9 activates CASP3.
* APAF1 activates CASP9.
* MTOR inhibits the complex of ULK1/ULK2 + ATG13 + RB1CC1 + ATG101 by phosphorylation.
* AMBRA1 activates BECN1/101040915 [BECN] by phosphorylation.
* HTT inhibits BECN1/101040915 [BECN].
* ATG2A/ATG2B binds WIPI1/WIPI2.
* RB1CC1 activates the complex of BECN1/101040915 [BECN] + PIK3R4 + NRBF2/101028365 [NRBF2] + PIK3C3 + ATG14 by phosphorylation.
* The complex of BECN1/101040915 [BECN] + PIK3R4 + NRBF2/101028365 [NRBF2] + PIK3C3 + ATG14 activates 1-Phosphatidyl-1D-myo-inositol 3-phosphate.
* 1-Phosphatidyl-1D-myo-inositol 3-phosphate activates WIPI1/WIPI2.

Genes:
* SDHA (101049489): succinate dehydrogenase [ubiquinone] flavoprotein subunit, mitochondrial [K00234; EC 1.3.5.1]
* SDHB (101044303): succinate dehydrogenase [ubiquinone] iron-sulfur subunit, mitochondrial [K00235; EC 1.3.5.1]
* 101051329: succinate dehydrogenase (ubiquinone) cytochrome b560 subunit [K00236]
* SDHC (101052834): succinate dehydrogenase cytochrome b560 subunit, mitochondrial isoform X1 [K00236]
* SDHD (101028994): succinate dehydrogenase [ubiquinone] cytochrome b small subunit, mitochondrial isoform X1 [K00237]
* 101051648: ubiquinol-cytochrome c reductase iron-sulfur subunit [K00411; EC 7.1.1.8]
* CYTB (13228909): cytochrome b [K00412]
* 101028265: ubiquinol-cytochrome c reductase cytochrome c1 subunit [K00413]
* 101044497: cytochrome b-c1 complex subunit 1, mitochondrial [K00414]
* 101027563: cytochrome b-c1 complex subunit 2, mitochondrial [K00415]
* 101048570: ubiquinol-cytochrome c reductase subunit 6 [K00416]
* 101033949: ubiquinol-cytochrome c reductase subunit 7 [K00417]
* 101035084: ubiquinol-cytochrome c reductase subunit 8 [K00418]
* 101046568: ubiquinol-cytochrome c reductase subunit 9 [K00419]
* 101049239: ubiquinol-cytochrome c reductase subunit 9 [K00419]
* 101029246: ubiquinol-cytochrome c reductase subunit 10 [K00420]
* GPX5 (101032618): glutathione peroxidase [K00432; EC 1.11.1.9]
* GPX8 (101035874): glutathione peroxidase [K00432; EC 1.11.1.9]
* GPX6 (101041642): glutathione peroxidase [K00432; EC 1.11.1.9]
* GPX3 (101048550): glutathione peroxidase [K00432; EC 1.11.1.9]
* GPX1 (101051751): glutathione peroxidase [K00432; EC 1.11.1.9]
* GPX2 (101054464): glutathione peroxidase [K00432; EC 1.11.1.9]
* GPX7 (104653240): glutathione peroxidase [K00432; EC 1.11.1.9]
* PIK3C3 (101045444): phosphatidylinositol 3-kinase catalytic subunit type 3 [K00914; EC 2.7.1.137]
* APAF1 (101048222): apoptotic protease-activating factor 1 [K02084]
* ATP8 (13228915): ATP synthase F0 subunit 8 [K02125]
* ATP6 (13228916): ATP synthase F0 subunit 6 [K02126]
* ATP5F1 (101046852): ATP synthase F(0) complex subunit B1, mitochondrial [K02127]
* ATP5G2 (101034795): ATP synthase F(0) complex subunit C2, mitochondrial [K02128]
* ATP5G3 (101035317): ATP synthase F(0) complex subunit C3, mitochondrial [K02128]
* ATP5G1 (101041657): ATP synthase F(0) complex subunit C1, mitochondrial [K02128]
* ATP5J (101030869): ATP synthase-coupling factor 6, mitochondrial [K02131]
* ATP5A1 (101039546): ATP synthase subunit alpha, mitochondrial [K02132]
* ATP5B (101030792): ATP synthase subunit beta, mitochondrial [K02133; EC 7.1.2.2]
* ATP5D (101033378): ATP synthase subunit delta, mitochondrial [K02134]
* ATP5E (101042605): ATP synthase subunit epsilon, mitochondrial [K02135]
* ATP5C1 (101032905): ATP synthase subunit gamma, mitochondrial isoform X1 [K02136]
* ATP5O (101032192): ATP synthase subunit O, mitochondrial [K02137]
* 101044387: F-type H+-transporting ATPase subunit O [K02137]
* 101046136: F-type H+-transporting ATPase subunit O [K02137]
* 101029354: F-type H+-transporting ATPase subunit d [K02138]
* 101029644: F-type H+-transporting ATPase subunit d [K02138]
* 101039563: F-type H+-transporting ATPase subunit d [K02138]
* ATP5H (101043332): ATP synthase subunit d, mitochondrial [K02138]
* BAX (101050177): apoptosis regulator BAX [K02159]
* CASP3 (101029697): caspase-3 isoform X1 [K02187; EC 3.4.22.56]
* COX1 (13228913): cytochrome c oxidase subunit I [K02256; EC 7.1.1.9]
* COX2 (13228914): cytochrome c oxidase subunit II [K02261]
* COX3 (13228917): cytochrome c oxidase subunit III [K02262]
* 101034432: cytochrome c oxidase subunit 4 [K02263]
* 101039974: cytochrome c oxidase subunit 4 [K02263]
* 101040245: cytochrome c oxidase subunit 5a [K02264]
* 101035543: cytochrome c oxidase subunit 5b [K02265]
* 101035057: cytochrome c oxidase subunit 6a [K02266]
* 104652045: cytochrome c oxidase subunit 6a [K02266]
* 101046056: cytochrome c oxidase subunit 6b [K02267]
* 101048324: cytochrome c oxidase subunit 6b [K02267]
* 101053685: cytochrome c oxidase subunit 6b [K02267]
* 104651513: cytochrome c oxidase subunit 6c [K02268]
* 101031292: cytochrome c oxidase subunit 7a [K02270]
* 101040014: cytochrome c oxidase subunit 7a [K02270]
* 101047978: cytochrome c oxidase subunit 7a [K02270]
* 104653005: cytochrome c oxidase subunit 7a [K02270]
* 101048999: cytochrome c oxidase subunit 7b [K02271]
* 101052499: cytochrome c oxidase subunit 7b [K02271]
* 104650017: cytochrome c oxidase subunit 7c [K02272]
* 101037219: cytochrome c oxidase subunit 8 [K02273]
* 101045622: cytochrome c oxidase subunit 8 [K02273]
* PSMA1 (101046358): proteasome subunit alpha type-1 [K02725; EC 3.4.25.1]
* 101046817: LOW QUALITY PROTEIN: proteasome subunit alpha type-1-like [K02725; EC 3.4.25.1]
* PSMA2 (101049293): proteasome subunit alpha type-2 [K02726; EC 3.4.25.1]
* PSMA3 (101053223): proteasome subunit alpha type-3 [K02727; EC 3.4.25.1]
* PSMA4 (101049260): proteasome subunit alpha type-4 [K02728; EC 3.4.25.1]
* PSMA5 (101029804): proteasome subunit alpha type-5 [K02729; EC 3.4.25.1]
* PSMA6 (101049858): proteasome subunit alpha type-6 [K02730; EC 3.4.25.1]
* PSMA8 (101040963): proteasome subunit alpha type-7-like isoform X1 [K02731; EC 3.4.25.1]
* PSMA7 (101046957): proteasome subunit alpha type-7 [K02731; EC 3.4.25.1]
* PSMB1 (101040985): proteasome subunit beta type-1 [K02732; EC 3.4.25.1]
* PSMB2 (101050480): proteasome subunit beta type-2 [K02734; EC 3.4.25.1]
* PSMB3 (101052796): proteasome subunit beta type-3 [K02735; EC 3.4.25.1]
* PSMB4 (101037466): proteasome subunit beta type-4 [K02736; EC 3.4.25.1]
* PSMB5 (101036697): proteasome subunit beta type-5 [K02737; EC 3.4.25.1]
* PSMB6 (101036005): proteasome subunit beta type-6 isoform X1 [K02738; EC 3.4.25.1]
* PSMB7 (101028673): proteasome subunit beta type-7 [K02739; EC 3.4.25.1]
* POLR2A (101037169): DNA-directed RNA polymerase II subunit RPB1 [K03006; EC 2.7.7.6]
* POLR2J (101039719): DNA-directed RNA polymerase II subunit RPB11-a [K03008]
* POLR2B (101031275): DNA-directed RNA polymerase II subunit RPB2 [K03010; EC 2.7.7.6]
* POLR2C (101032609): DNA-directed RNA polymerase II subunit RPB3 [K03011]
* POLR2D (101039929): DNA-directed RNA polymerase II subunit RPB4 isoform X2 [K03012]
* POLR2E (101051807): DNA-directed RNA polymerases I, II, and III subunit RPABC1 [K03013]
* POLR2F (101051832): DNA-directed RNA polymerases I, II, and III subunit RPABC2 isoform X1 [K03014]
* POLR2G (101039505): DNA-directed RNA polymerase II subunit RPB7 [K03015]
* POLR2H (101046822): DNA-directed RNA polymerases I, II, and III subunit RPABC3 isoform X1 [K03016]
* POLR2I (101030670): DNA-directed RNA polymerase II subunit RPB9 isoform X2 [K03017]
* PSMD2 (101041527): 26S proteasome non-ATPase regulatory subunit 2 [K03028]
* PSMD4 (101036826): 26S proteasome non-ATPase regulatory subunit 4 isoform X1 [K03029]
* PSMD14 (101043814): 26S proteasome non-ATPase regulatory subunit 14 [K03030]
* PSMD8 (101047735): 26S proteasome non-ATPase regulatory subunit 8 [K03031]
* PSMD1 (101038549): 26S proteasome non-ATPase regulatory subunit 1 [K03032]
* PSMD3 (101040762): 26S proteasome non-ATPase regulatory subunit 3 [K03033]
* PSMD12 (101039816): 26S proteasome non-ATPase regulatory subunit 12 [K03035]
* PSMD11 (101049689): 26S proteasome non-ATPase regulatory subunit 11 [K03036]
* PSMD6 (101034589): 26S proteasome non-ATPase regulatory subunit 6 [K03037]
* PSMD7 (101037220): 26S proteasome non-ATPase regulatory subunit 7 [K03038]
* PSMD13 (101049458): 26S proteasome non-ATPase regulatory subunit 13 [K03039]
* PSMC2 (101035203): 26S protease regulatory subunit 7 [K03061]
* 104650040: 26S protease regulatory subunit 7-like [K03061]
* PSMC1 (101050505): 26S protease regulatory subunit 4 [K03062]
* PSMC4 (101038431): 26S protease regulatory subunit 6B [K03063]
* PSMC6 (101042596): 26S protease regulatory subunit 10B [K03064]
* PSMC3 (101029070): 26S protease regulatory subunit 6A [K03065]
* PSMC5 (101037999): 26S protease regulatory subunit 8 [K03066]
* TBPL2 (101038765): TATA box-binding protein-like protein 2 [K03120]
* TBP (101040658): TATA-box-binding protein [K03120]
* TBPL1 (101046128): TATA box-binding protein-like protein 1 [K03120]
* TAF4B (101040641): transcription initiation factor TFIID subunit 4B isoform X1 [K03129]
* TAF4 (101046014): transcription initiation factor TFIID subunit 4 [K03129]
* TRAF2 (101035434): TNF receptor-associated factor 2 [K03173; EC 2.3.2.27]
* ND1 (13228911): NADH dehydrogenase subunit 1 [K03878; EC 7.1.1.2]
* ND2 (13228912): NADH dehydrogenase subunit 2 [K03879; EC 7.1.1.2]
* ND3 (13228918): NADH dehydrogenase subunit 3 [K03880; EC 7.1.1.2]
* ND4 (13228910): NADH dehydrogenase subunit 4 [K03881; EC 7.1.1.2]
* ND4L (13228919): NADH dehydrogenase subunit 4L [K03882; EC 7.1.1.2]
* ND5 (13228907): NADH dehydrogenase subunit 5 [K03883; EC 7.1.1.2]
* ND6 (13228908): NADH dehydrogenase subunit 6 [K03884; EC 7.1.1.2]
* NDUFS1 (101037033): NADH-ubiquinone oxidoreductase 75 kDa subunit, mitochondrial [K03934; EC 7.1.1.2]
* NDUFS2 (101049213): NADH dehydrogenase [ubiquinone] iron-sulfur protein 2, mitochondrial [K03935; EC 7.1.1.2]
* NDUFS3 (101031505): NADH dehydrogenase [ubiquinone] iron-sulfur protein 3, mitochondrial [K03936; EC 7.1.1.2]
* NDUFS4 (101039247): NADH dehydrogenase [ubiquinone] iron-sulfur protein 4, mitochondrial [K03937]
* NDUFS5 (101044441): NADH dehydrogenase [ubiquinone] iron-sulfur protein 5 [K03938]
* NDUFS6 (101047065): NADH dehydrogenase [ubiquinone] iron-sulfur protein 6, mitochondrial [K03939]
* NDUFS7 (101027656): NADH dehydrogenase [ubiquinone] iron-sulfur protein 7, mitochondrial isoform X1 [K03940; EC 7.1.1.2]
* NDUFS8 (101027721): NADH dehydrogenase [ubiquinone] iron-sulfur protein 8, mitochondrial [K03941; EC 7.1.1.2]
* NDUFV1 (101047545): NADH dehydrogenase [ubiquinone] flavoprotein 1, mitochondrial [K03942; EC 7.1.1.2]
* NDUFV2 (101044354): NADH dehydrogenase [ubiquinone] flavoprotein 2, mitochondrial [K03943; EC 7.1.1.2]
* NDUFV3 (101035145): NADH dehydrogenase [ubiquinone] flavoprotein 3, mitochondrial isoform X1 [K03944]
* NDUFA1 (101053450): NADH dehydrogenase [ubiquinone] 1 alpha subcomplex subunit 1 [K03945]
* NDUFA2 (101052501): NADH dehydrogenase [ubiquinone] 1 alpha subcomplex subunit 2 isoform X2 [K03946]
* NDUFA3 (101030840): NADH dehydrogenase [ubiquinone] 1 alpha subcomplex subunit 3 [K03947]
* NDUFA4L2 (101031560): NADH dehydrogenase [ubiquinone] 1 alpha subcomplex subunit 4-like 2 [K03948]
* NDUFA4 (101035938): cytochrome c oxidase subunit NDUFA4 [K03948]
* NDUFA5 (101027595): NADH dehydrogenase [ubiquinone] 1 alpha subcomplex subunit 5 [K03949]
* 101035220: NADH dehydrogenase (ubiquinone) 1 alpha subcomplex subunit 5 [K03949]
* 101039979: NADH dehydrogenase (ubiquinone) 1 alpha subcomplex subunit 5 [K03949]
* 104652594: NADH dehydrogenase (ubiquinone) 1 alpha subcomplex subunit 5 [K03949]
* 104653297: NADH dehydrogenase (ubiquinone) 1 alpha subcomplex subunit 5 [K03949]
* NDUFA6 (101051623): NADH dehydrogenase [ubiquinone] 1 alpha subcomplex subunit 6 [K03950]
* NDUFA7 (101038075): NADH dehydrogenase [ubiquinone] 1 alpha subcomplex subunit 7 [K03951]
* NDUFA8 (101035659): NADH dehydrogenase [ubiquinone] 1 alpha subcomplex subunit 8 [K03952]
* NDUFA9 (101028201): NADH dehydrogenase [ubiquinone] 1 alpha subcomplex subunit 9, mitochondrial [K03953]
* NDUFA10 (101028433): NADH dehydrogenase [ubiquinone] 1 alpha subcomplex subunit 10, mitochondrial [K03954]
* 101030516: NADH dehydrogenase (ubiquinone) 1 alpha/beta subcomplex 1, acyl-carrier protein [K03955]
* NDUFAB1 (101035902): acyl carrier protein, mitochondrial [K03955]
* NDUFA11 (101047198): NADH dehydrogenase [ubiquinone] 1 alpha subcomplex subunit 11 [K03956]
* 101039525: NADH dehydrogenase (ubiquinone) 1 beta subcomplex subunit 2 [K03958]
* NDUFB2 (101051290): NADH dehydrogenase [ubiquinone] 1 beta subcomplex subunit 2, mitochondrial isoform X1 [K03958]
* NDUFB3 (101029660): NADH dehydrogenase [ubiquinone] 1 beta subcomplex subunit 3 [K03959]
* NDUFB4 (101048990): NADH dehydrogenase [ubiquinone] 1 beta subcomplex subunit 4 [K03960]
* NDUFB5 (101034513): NADH dehydrogenase [ubiquinone] 1 beta subcomplex subunit 5, mitochondrial [K03961]
* NDUFB6 (101044891): NADH dehydrogenase [ubiquinone] 1 beta subcomplex subunit 6 isoform X2 [K03962]
* NDUFB7 (101033565): NADH dehydrogenase [ubiquinone] 1 beta subcomplex subunit 7 [K03963]
* NDUFB8 (104650487): NADH dehydrogenase [ubiquinone] 1 beta subcomplex subunit 8, mitochondrial isoform X1 [K03964]
* NDUFB9 (101028411): NADH dehydrogenase [ubiquinone] 1 beta subcomplex subunit 9 [K03965]
* NDUFB10 (101034007): NADH dehydrogenase [ubiquinone] 1 beta subcomplex subunit 10 [K03966]
* NDUFC2 (101051211): NADH dehydrogenase [ubiquinone] 1 subunit C2 [K03968]
* BDNF (101037414): brain-derived neurotrophic factor isoform X2 [K04355]
* CASP8 (101053601): caspase-8 isoform X1 [K04398; EC 3.4.22.61]
* CASP9 (101051525): caspase-9 isoform X1 [K04399; EC 3.4.22.62]
* MAP3K10 (101038631): mitogen-activated protein kinase kinase kinase 10 [K04418; EC 2.7.11.25]
* MAP3K5 (101034123): mitogen-activated protein kinase kinase kinase 5 [K04426; EC 2.7.11.25]
* MAP2K7 (101047840): dual specificity mitogen-activated protein kinase kinase 7 isoform X1 [K04431; EC 2.7.12.2]
* MAPK9 (101027742): mitogen-activated protein kinase 9 isoform X4 [K04440; EC 2.7.11.24]
* MAPK8 (101039160): mitogen-activated protein kinase 8 isoform X1 [K04440; EC 2.7.11.24]
* MAPK10 (101048066): mitogen-activated protein kinase 10 isoform X1 [K04440; EC 2.7.11.24]
* TP53 (101043647): cellular tumor antigen p53 [K04451]
* EP300 (101033803): histone acetyltransferase p300 [K04498; EC 2.3.1.48]
* CREBBP (101050224): CREB-binding protein isoform X1 [K04498; EC 2.3.1.48]
* HTT (101027463): huntingtin [K04533]
* HIP1 (101030760): huntingtin interacting protein 1 [K04559]
* STX1A (101030442): syntaxin-1A [K04560]
* SOD2 (101040807): superoxide dismutase [Mn], mitochondrial [K04564; EC 1.15.1.1]
* SOD1 (101041105): superoxide dismutase [Cu-Zn] [K04565; EC 1.15.1.1]
* 101050084: superoxide dismutase [Cu-Zn]-like [K04565; EC 1.15.1.1]
* GRM5 (101043023): metabotropic glutamate receptor 5 [K04604]
* GNAQ (101051855): guanine nucleotide-binding protein G(q) subunit alpha [K04634]
* IFT57 (101039335): intraflagellar transport protein 57 homolog isoform X2 [K04638]
* 101036111: LOW QUALITY PROTEIN: uncharacterized protein LOC101036111 [K04644]
* CLTA (101044263): clathrin light chain A isoform X4 [K04644]
* 101048519: clathrin light chain A-like [K04644]
* CLTB (101032662): clathrin light chain B [K04645]
* CLTC (101039277): clathrin heavy chain 1 isoform X2 [K04646]
* CLTCL1 (101054474): clathrin heavy chain 2 isoform X1 [K04646]
* DCTN1 (101052733): dynactin subunit 1 isoform X6 [K04648]
* SP1 (101048381): transcription factor Sp1 [K04684]
* CACNA1B (101049976): voltage-dependent N-type calcium channel subunit alpha-1B [K04849]
* ITPR1 (101029556): inositol 1,4,5-trisphosphate receptor type 1 isoform X1 [K04958]
* KCNJ10 (101030465): ATP-sensitive inward rectifier potassium channel 10 [K05003]
* GRIA1 (101028413): glutamate receptor 1 isoform X2 [K05197]
* GRIA2 (101037380): glutamate receptor 2 isoform X1 [K05198]
* GRIA3 (101030124): glutamate receptor 3 isoform X2 [K05199]
* GRIA4 (101047430): glutamate receptor 4 isoform X1 [K05200]
* GRIN1 (101054145): glutamate receptor ionotropic, NMDA 1 [K05208]
* GRIN2B (101036659): glutamate receptor ionotropic, NMDA 2B [K05210]
* SLC1A2 (101029496): excitatory amino acid transporter 2 isoform X1 [K05613]
* SLC1A3 (101039681): excitatory amino acid transporter 1 [K05614]
* TGM2 (101028218): transglutaminase 2 [K05625; EC 2.3.2.13]
* PLCB3 (101029401): 1-phosphatidylinositol 4,5-bisphosphate phosphodiesterase beta-3 [K05858; EC 3.1.4.11]
* PLCB4 (101046851): 1-phosphatidylinositol 4,5-bisphosphate phosphodiesterase beta-4 isoform X3 [K05858; EC 3.1.4.11]
* PLCB1 (101047168): 1-phosphatidylinositol 4,5-bisphosphate phosphodiesterase beta-1 isoform X2 [K05858; EC 3.1.4.11]
* PLCB2 (101052271): 1-phosphatidylinositol 4,5-bisphosphate phosphodiesterase beta-2 isoform X1 [K05858; EC 3.1.4.11]
* VDAC1 (101031406): voltage-dependent anion-selective channel protein 1 [K05862]
* 104649961: LOW QUALITY PROTEIN: voltage-dependent anion-selective channel protein 1-like [K05862]
* 101030497: LOW QUALITY PROTEIN: ADP/ATP translocase 2-like [K05863]
* SLC25A31 (101034520): ADP/ATP translocase 4 [K05863]
* 101036833: ADP/ATP translocase 3 [K05863]
* 101037746: LOW QUALITY PROTEIN: ADP/ATP translocase 3-like [K05863]
* SLC25A6 (101039411): ADP/ATP translocase 3 [K05863]
* SLC25A4 (101043018): LOW QUALITY PROTEIN: ADP/ATP translocase 1 [K05863]
* 101048239: LOW QUALITY PROTEIN: ADP/ATP translocase 3-like [K05863]
* CREB1 (101034085): cyclic AMP-responsive element-binding protein 1 isoform X1 [K05870]
* HDAC1 (101039964): histone deacetylase 1 [K06067; EC 3.5.1.98]
* HDAC2 (101041477): histone deacetylase 2 [K06067; EC 3.5.1.98]
* ADRM1 (101048232): proteasomal ubiquitin receptor ADRM1 [K06691]
* PSMD9 (101042285): 26S proteasome non-ATPase regulatory subunit 9 isoform X1 [K06693]
* PPARGC1A (101046514): peroxisome proliferator-activated receptor gamma coactivator 1-alpha isoform X2 [K07202]
* MTOR (101047083): serine/threonine-protein kinase mTOR [K07203; EC 2.7.11.1]
* TUBA4A (101027836): LOW QUALITY PROTEIN: tubulin alpha-4A chain [K07374]
* TUBA8 (101039362): tubulin alpha-8 chain [K07374]
* TUBAL3 (101040729): tubulin alpha chain-like 3 isoform X2 [K07374]
* 101046265: tubulin alpha-1B chain [K07374]
* 101046886: tubulin alpha-1C chain [K07374]
* 101047200: tubulin alpha-1A chain [K07374]
* TUBB3 (101034100): tubulin beta-3 chain [K07375]
* TUBB (101034943): tubulin beta chain [K07375]
* 101036523: tubulin beta-8 chain-like [K07375]
* TUBB1 (101041752): tubulin beta-1 chain [K07375]
* TUBB4A (101043702): tubulin beta-4A chain [K07375]
* 101045575: tubulin beta-2A chain [K07375]
* 101051381: tubulin beta chain-like [K07375]
* TUBB6 (101052315): tubulin beta-6 chain [K07375]
* 101052549: tubulin beta chain [K07375]
* ULK2 (101047479): serine/threonine-protein kinase ULK2 [K08269; EC 2.7.11.1]
* ATG13 (101046974): autophagy-related protein 13 isoform X4 [K08331]
* PIK3R4 (101052638): phosphoinositide 3-kinase regulatory subunit 4 [K08333; EC 2.7.11.1]
* BECN1 (101034503): beclin-1 isoform X2 [K08334]
* 101040915: beclin-2-like [K08334]
* PPARG (101028278): peroxisome proliferator-activated receptor gamma [K08530]
* 101033270: cytochrome c [K08738]
* 101034412: cytochrome c [K08738]
* UCP1 (101044613): mitochondrial brown fat uncoupling protein 1 [K08769]
* ERN1 (101028157): serine/threonine-protein kinase/endoribonuclease IRE1 [K08852; EC 2.7.11.1, 3.1.26.-]
* CREB5 (101054090): cyclic AMP-responsive element-binding protein 5 isoform X1 [K09047]
* CREB3L3 (101036473): cyclic AMP-responsive element-binding protein 3-like protein 3 isoform X1 [K09048]
* CREB3L4 (101041199): cyclic AMP-responsive element-binding protein 3-like protein 4 isoform X4 [K09048]
* CREB3L2 (101042795): cyclic AMP-responsive element-binding protein 3-like protein 2 isoform X1 [K09048]
* CREB3L1 (101044974): cyclic AMP-responsive element-binding protein 3-like protein 1 [K09048]
* CREB3 (101052885): cyclic AMP-responsive element-binding protein 3 [K09048]
* REST (101031593): RE1-silencing transcription factor [K09222]
* PPIF (101032370): peptidyl-prolyl cis-trans isomerase F, mitochondrial [K09565; EC 5.2.1.8]
* 101034279: bcl-2-binding component 3 [K10132]
* 104653273: bcl-2-binding component 3-like [K10132]
* KIF5A (101034824): kinesin heavy chain isoform 5A [K10396; EC 5.6.1.3]
* KIF5B (101042531): kinesin-1 heavy chain [K10396; EC 5.6.1.3]
* KIF5C (101054225): kinesin heavy chain isoform 5C [K10396; EC 5.6.1.3]
* KLC4 (101027613): kinesin light chain 4 [K10407]
* KLC1 (101038361): kinesin light chain 1 isoform X8 [K10407]
* KLC2 (101049946): kinesin light chain 2 [K10407]
* KLC3 (101053806): kinesin light chain 3 [K10407]
* DNAH6 (101032817): LOW QUALITY PROTEIN: dynein heavy chain 6, axonemal [K10408]
* DNAH14 (101033795): dynein heavy chain 14, axonemal [K10408]
* DNAH12 (101033827): dynein heavy chain 12, axonemal [K10408]
* DNAH10 (101036778): dynein heavy chain 10, axonemal [K10408]
* DNAH5 (101036871): dynein heavy chain 5, axonemal [K10408]
* 101036962: dynein heavy chain 9, axonemal isoform X1 [K10408]
* DNAH1 (101036993): dynein heavy chain 1, axonemal [K10408]
* DNAH11 (101040385): dynein heavy chain 11, axonemal [K10408]
* DNAH3 (101043871): LOW QUALITY PROTEIN: dynein heavy chain 3, axonemal [K10408]
* DNAH2 (101045363): dynein heavy chain 2, axonemal isoform X1 [K10408]
* DNAH7 (101045963): dynein heavy chain 7, axonemal [K10408]
* DNAH17 (101046215): dynein heavy chain 17, axonemal [K10408]
* DNAH8 (101047637): LOW QUALITY PROTEIN: dynein heavy chain 8, axonemal [K10408]
* DNAI1 (101040116): dynein intermediate chain 1, axonemal isoform X3 [K10409]
* DNALI1 (101050045): axonemal dynein light intermediate polypeptide 1 [K10410]
* DNAL1 (101053071): dynein light chain 1, axonemal [K10411]
* DNAL4 (101044741): dynein light chain 4, axonemal [K10412]
* DCTN2 (101033772): dynactin subunit 2 isoform X2 [K10424]
* DCTN3 (101035768): dynactin subunit 3 [K10425]
* DCTN4 (101046132): dynactin subunit 4 isoform X2 [K10426]
* DCTN5 (101037918): dynactin subunit 5 [K10427]
* DCTN6 (101043693): dynactin subunit 6 [K10428]
* SHFM1 (101052283): 26S proteasome complex subunit DSS1 isoform X2 [K10881]
* DNAI2 (101050352): dynein intermediate chain 2, axonemal [K11143]
* 101035051: NADH dehydrogenase (ubiquinone) 1 beta subcomplex subunit 11 [K11351]
* NDUFB11 (101039653): NADH dehydrogenase [ubiquinone] 1 beta subcomplex subunit 11, mitochondrial [K11351]
* NDUFA12 (101044072): NADH dehydrogenase [ubiquinone] 1 alpha subcomplex subunit 12 [K11352]
* NDUFA13 (101047340): NADH dehydrogenase [ubiquinone] 1 alpha subcomplex subunit 13 [K11353]
* SIN3A (101031149): paired amphipathic helix protein Sin3a [K11644]
* AP2A2 (101032070): AP-2 complex subunit alpha-2 [K11824]
* AP2A1 (101044143): AP-2 complex subunit alpha-1 isoform X1 [K11824]
* AP2B1 (101050435): AP-2 complex subunit beta isoform X1 [K11825]
* AP2M1 (101045037): AP-2 complex subunit mu [K11826]
* AP2S1 (101032271): AP-2 complex subunit sigma [K11827]
* DLG4 (101027754): discs large protein 4 [K11828]
* RCOR1 (101035492): REST corepressor 1 [K11829]
* TFAM (101051183): transcription factor A, mitochondrial [K11830]
* NRF1 (101043155): nuclear respiratory factor 1 [K11831]
* VDAC2 (101038914): voltage-dependent anion-selective channel protein 2 [K15040]
* VDAC3 (101045138): voltage-dependent anion-selective channel protein 3 isoform X2 [K15041]
* ACTR1B (101035859): beta-centractin [K16575]
* ACTR1A (101051770): alpha-centractin [K16575]
* ACTR10 (101035279): actin-related protein 10 [K16576]
* RB1CC1 (101048922): LOW QUALITY PROTEIN: RB1-inducible coiled-coil protein 1 [K17589]
* ATG14 (101032849): beclin 1-associated autophagy-related key regulator [K17889]
* ATG2A (101031928): autophagy-related protein 2 [K17906]
* ATG2B (101044943): autophagy-related protein 2 [K17906]
* WIPI1 (101032537): autophagy-related protein 18 [K17908]
* WIPI2 (101035498): autophagy-related protein 18 [K17908]
* AMBRA1 (101046668): activating molecule in BECN1-regulated autophagy protein 1 [K17985]
* ATG101 (101040731): autophagy-related protein 101 [K19730]
* 101028365: nuclear receptor-binding factor 2 [K21246]
* NRBF2 (101047052): nuclear receptor-binding factor 2 [K21246]
* ULK1 (101030459): serine/threonine-protein kinase ULK1 [K21357; EC 2.7.11.1]
